Organism: Komagataeibacter xylinus E25, genome GCF_000550765.1 (Alphaproteobacteria); 4 of 4 orthologous groups of one pathway present.

- SerA, Phosphoglycerate dehydrogenase (COG0111; EC 1.1.1.95): H845_RS04075 (WP_025437853.1, 313 aa), H845_RS07985 (WP_025438563.1, 421 aa), H845_RS11280 (WP_025439149.1, 322 aa)
  (2R)-3-phosphoglycerate + NAD(+) = 3-phosphooxypyruvate + NADH + H(+)
- SerC, Phosphoserine aminotransferase (COG1932; EC 2.6.1.52): H845_RS02140 (WP_025437492.1, 393 aa)
  (1) O-phospho-L-serine + 2-oxoglutarate = 3-phosphooxypyruvate + L-glutamate. (2) 4-(phosphooxy)-L-threonine + 2-oxoglutarate = (R)-3-hydroxy-2-oxo-4-phosphooxybutanoate + L-glutamate
- SerB, Phosphoserine phosphatase (COG0560; EC 3.1.3.3): H845_RS00175 (WP_025437139.1, 302 aa), H845_RS05435 (WP_025438092.1, 415 aa)
  (1) O-phospho-L-serine + H2O = L-serine + phosphate. (2) O-phospho-D-serine + H2O = D-serine + phosphate
- GlyA, Glycine/serine hydroxymethyltransferase (COG0112; EC 2.1.2.1): H845_RS08325 (WP_025438628.1, 429 aa)
  (6R)-5,10-methylene-5,6,7,8-tetrahydrofolate + glycine + H2O = (6S)-5,6,7,8-tetrahydrofolate + L-serine

Pathway or system: Serine biosynthesis.
